Riboflavin biosynthesis in Candidatus Moduliflexus flocculans

Class: Cofactor biosynthesis. Proteins placed by automatic annotation (unreviewed entries).

Sub-pathway: 2-hydroxy-3-oxobutyl phosphate from D-ribulose 5-phosphate
Step 1 of 1: 3,4-dihydroxy-2-butanone-4-phosphate synthase (EC 4.1.99.12); GTP cyclohydrolase II (EC 3.5.4.25). Genes: ribA (U14_04032, A0A0S6VZT6)
  D-ribulose 5-phosphate = (2S)-2-hydroxy-3-oxobutyl phosphate + formate + H(+) [RHEA:18457]
  GTP + 4 H2O = 2,5-diamino-6-hydroxy-4-(5-phosphoribosylamino)-pyrimidine + formate + 2 phosphate + 3 H(+) [RHEA:23704]
